DNA damage response > nucleotide excision repair (NER) > XPF-ERCC1 DNA repair endonuclease complex
Oropetium thomaeum, MapMan bin assignment (PLAZA 5.0)

Identifier: 14.6.4
Parent bin: DNA damage response > nucleotide excision repair (NER)
Child terms with annotated genes: DNA damage response > nucleotide excision repair (NER) > XPF-ERCC1 DNA repair endonuclease complex > scaffolding component ERCC1 (1)

DNA damage response > nucleotide excision repair (NER) > XPF-ERCC1 DNA repair endonuclease complex > scaffolding component ERCC1 (1):
Ot_Chr1_g21638
